MapMan bin: Phytohormone action > salicylic acid > perception and signal transduction > receptor protein (NPR3/4)
Species: Cenchrus purpureus
Database: MapMan bin assignment (PLAZA 5.0)
Identifier: 11.8.2.1
Parent bin: Phytohormone action > salicylic acid > perception and signal transduction

Genes assigned to this bin (4):
- GWHGAORA019107
- GWHGAORA031465
- GWHGAORA044949
- GWHGAORA051501
